Glycosylphosphatidylinositol (GPI)-anchor biosynthesis - Diospyros lotus (date-plum)
KEGG pathway dlt00563
Organism: Diospyros lotus (date-plum) (Eukaryotes > Plants > Eudicots > Ebony family)
Derived from the reference map by orthology, which does not show that the pathway is active here.
Only part of this genome's gene assignments is listed here.
Class: Metabolism > Glycan biosynthesis and metabolism

Cell surface proteins can be attached to the cell membrane via the glycolipid structure called glycosylphosphatidylinositol (GPI) anchor. Hundreds of GPI-anchored proteins have been identified in many eukaryotes ranging from protozoa and fungi to mammals. All protein-linked GPI anchors share a common core structure, characterized by the substructure Man (a1-4) GlcN (a1-6) myo-inositol-1P-lipid. Biosynthesis of GPI anchors proceeds in three stages: (i) preassembly of a GPI precursor in the ER membrane, (ii) attachment of the GPI to the C-terminus of a newly synthesized protein in the lumen of the ER, and (iii) lipid remodeling and/or carbohydrate side-chain modifications in the ER and the Golgi. Defects of GPI anchor biosynthesis gene result in a genetic disorder, paroxysmal nocturnal hemoglobinuria.

GPI-anchor biosynthesis, core oligosaccharide (module M00065, partly present):
(1) 1-Phosphatidyl-D-myo-inositol => (GlcNAc)1 (Ino-P)1. UDP-N-acetyl-D-glucosamine + 1-Phosphatidyl-D-myo-inositol <=> UDP + G00143 (R05916, EC 2.4.1.198). Catalysed by phosphatidylinositol N-acetylglucosaminyltransferase subunit A: 127806002; phosphatidylinositol N-acetylglucosaminyltransferase subunit H: 127790327; phosphatidylinositol N-acetylglucosaminyltransferase subunit C: 127796670; phosphatidylinositol N-acetylglucosaminyltransferase subunit Q: 127807838; phosphatidylinositol N-acetylglucosaminyltransferase subunit P: 127790353; dolichol phosphate-mannose biosynthesis regulatory protein: 127786994.
(2) (GlcNAc)1 (Ino-P)1 => (GlcN)1 (Ino-P)1. G00143 + H2O <=> G00144 + Acetate (R05917, EC 3.5.1.89). Catalysed by N-acetylglucosaminylphosphatidylinositol deacetylase: 127790021.
(3) (GlcN)1 (Ino-P)1 => (GlcN)1 (Ino(acyl)-P)1. Reaction R05918.
(4) (GlcN)1 (Ino(acyl)-P)1 => (GlcN)1 (Ino(acyl)-P)1 (Man)1. Dolichyl phosphate D-mannose + G00145 <=> Dolichyl phosphate + G00146 (R05919, EC 2.4.1.-). Catalysed by GPI mannosyltransferase 1 subunit M: 127802683; GPI mannosyltransferase 1 subunit X: 127813211.
(5) (GlcN)1 (Ino(acyl)-P)1 (Man)1 <=> (GlcN)1 (Ino(acyl)-P)1 (Man)2. G00146 + Dolichyl phosphate D-mannose <=> G13128 + Dolichyl phosphate (R12350, EC 2.4.1.-). Catalysed by GPI mannosyltransferase 2: 127797663.
(6) (GlcN)1 (Ino(acyl)-P)1 (Man)2 <=> (GlcN)1 (Ino(acyl)-P)1 (Man)2 (EtN)1 (P)1. G13128 + Phosphatidylethanolamine <=> G00148 + 1,2-Diacyl-sn-glycerol (R12351, EC 2.7.-.-). Catalysed by GPI ethanolamine phosphate transferase 1: 127803025.
(7) (GlcN)1 (Ino(acyl)-P)1 (Man)2 (EtN)1 (P)1 => (GlcN)1 (Ino(acyl)-P)1 (Man)3 (EtN)1 (P)1. Dolichyl phosphate D-mannose + G00148 <=> Dolichyl phosphate + G00149 (R05922, EC 2.4.1.-). Catalysed by GPI mannosyltransferase 3: 127793789.
(8) (GlcN)1 (Ino(acyl)-P)1 (Man)3 (EtN)1 (P)1 => (GlcN)1 (Ino(acyl)-P)1 (Man)3 (EtN)2 (P)2. Phosphatidylethanolamine + G00149 <=> 1,2-Diacyl-sn-glycerol + G13044 (R08107, EC 2.7.-.-). Catalysed by GPI ethanolamine phosphate transferase 2/3 subunit F: 127790099; GPI ethanolamine phosphate transferase 3 subunit O: 127799126.
(9) (GlcN)1 (Ino(acyl)-P)1 (Man)3 (EtN)2 (P)2 => (GlcN)1 (Ino(acyl)-P)1 (Man)3 (EtN)3 (P)3. Phosphatidylethanolamine + G13044 <=> 1,2-Diacyl-sn-glycerol + G13152 (R12702, EC 2.7.-.-). Catalysed by GPI ethanolamine phosphate transferase 2/3 subunit F: 127790099; ethanolamine phosphate transferase 2 subunit G: 127803794.

GPI-anchor remodeling (module M00983, partly present):
(1) C22970 => C22971. C22970 + H2O <=> C22971 + Hexadecanoic acid (R13398, EC 3.-.-.-). Catalysed by GPI inositol-deacylase: 127803797.
(2) C22971 => C22963. C22971 + H2O <=> C22963 + Ethanolamine phosphate (R13399, EC 3.1.-.-). Catalysed by ethanolamine phosphate phosphodiesterase: 127791123.
(3) C22963 => C22964. C22963 + H2O <=> C22964 + Unsaturated fatty acid (R13394, EC 3.1.1.-). Catalysed by post-GPI attachment to proteins factor 3: 127812025.
(4) C22964 => C22965. Reaction R13396.

Further reactions:
  (GlcN)1 (Ino(acyl)-P)1 (Man)4 (EtN)1 (P)1 + Phosphatidylethanolamine => (GlcN)1 (Ino(acyl)-P)1 (Man)4 (EtN)2 (P)2. Phosphatidylethanolamine + G00140 <=> 1,2-Diacyl-sn-glycerol + G00141 (R05923, EC 2.7.-.-). Catalysed by GPI ethanolamine phosphate transferase 2/3 subunit F: 127790099; GPI ethanolamine phosphate transferase 3 subunit O: 127799126.
  (GlcN)1 (Ino(acyl)-P)1 (Man)4 (EtN)2 (P)2 + Phosphatidylethanolamine => (GlcN)1 (Ino(acyl)-P)1 (Man)4 (EtN)3 (P)3. Phosphatidylethanolamine + G00141 <=> 1,2-Diacyl-sn-glycerol + G00151 (R05924, EC 2.7.-.-). Catalysed by GPI ethanolamine phosphate transferase 2/3 subunit F: 127790099; ethanolamine phosphate transferase 2 subunit G: 127803794.
  C22972 => Hexadecanoic acid + C22966. C22972 + H2O <=> C22966 + Hexadecanoic acid (R12687, EC 3.-.-.-). Catalysed by GPI inositol-deacylase: 127803797.
  C22966 => C22967. C22966 + H2O <=> C22967 + Unsaturated fatty acid (R13395, EC 3.1.1.-). Catalysed by post-GPI attachment to proteins factor 3: 127812025.
  Cerotoyl-CoA + C22967 => C22968. C22967 + Cerotoyl-CoA <=> C22968 + CoA (R13397). Catalysed by membrane-bound O-acyltransferase GUP1_2: 127809476.

Other genes on the map:
  127803388: GPI-anchor transamidase subunit GAA1 [K05289]
  127812085: GPI-anchor transamidase subunit K [K05290]
  127796783: GPI-anchor transamidase subunit S [K05291]
  127786720: GPI-anchor transamidase subunit T [K05292]
  127813220: GPI-anchor transamidase subunit U [K05293]
